Nonribosomal peptide structures - Sinorhizobium fredii HH103
KEGG pathway sfh01054
Organism: Sinorhizobium fredii HH103 (Prokaryotes > Bacteria > Alphaproteobacteria > Sinorhizobium)
Projected from a reference pathway through KEGG orthologs, so not all of it need apply to this organism.
Class: Metabolism > Metabolism of terpenoids and polyketides

## Genes
SFHH103_01918: putative aspartate racemase [K01779; EC 5.1.1.13]
SFHH103_06500: hypothetical protein [K01779; EC 5.1.1.13]

## Compounds on the reference map, across all species
L-Serine; Viomycin; Bleomycin B2; Microcystin LR; Gramicidin S; Pristinamycin IA; Mycosubtilin; Tyrocidine; Fengycin; Surfactin; Lichenysin D; Iturin A; Bacillomycin D; Syringomycin; Bacitracin A; Aminomalonyl-[acp]; Colibactin
